Biosynthesis of unsaturated fatty acids - Thiocystis violascens
KEGG pathway tvi01040
Organism: Thiocystis violascens (Prokaryotes > Bacteria > other Gammaproteobacteria > Thiocystis)
Derived from the reference map by orthology, which does not show that the pathway is active here.
Class: Metabolism > Lipid metabolism

Reactions
Palmitoyl-CoA => Hexadecanoic acid. Palmitoyl-CoA + H2O <=> CoA + Hexadecanoic acid (R01274, EC 3.1.2.2, 3.1.2.-). Catalysed by acyl-CoA thioesterase I: Thivi_3131.
Stearoyl-CoA => Oleoyl-CoA. Stearoyl-CoA + 2 Ferrocytochrome b5 + Oxygen + 2 H+ <=> Oleoyl-CoA + 2 Ferricytochrome b5 + 2 H2O (R02222, EC 1.14.19.1). Catalysed by stearoyl-CoA desaturase (Delta-9 desaturase): Thivi_3472.
Palmitoyl-CoA => Palmitoleoyl-CoA. Palmitoyl-CoA + 2 Ferrocytochrome b5 + Oxygen + 2 H+ <=> Palmitoleoyl-CoA + 2 Ferricytochrome b5 + 2 H2O (R12173, EC 1.14.19.1). Catalysed by stearoyl-CoA desaturase (Delta-9 desaturase): Thivi_3472.
